Organism: Mycobacterium gordonae. Proteins placed by automatic annotation (unreviewed entries).

Sub-pathway: protein N(6)-(lipoyl)lysine from octanoyl-[acyl-carrier-protein]
Step 1 of 2: lipoyl(octanoyl) transferase (EC 2.3.1.181). Genes: lipB (AWC08_14765, A0A1X1XA81)
  octanoyl-[ACP] + L-lysyl-[protein] = N(6)-octanoyl-L-lysyl-[protein] + holo-[ACP] + H(+) [RHEA:17665]
Step 2 of 2: lipoyl synthase (EC 2.8.1.8). Genes: lipA (AWC08_14760, A0A1A6B9S3)
  [[Fe-S] cluster scaffold protein carrying a second [4Fe-4S](2+) cluster] + N(6)-octanoyl-L-lysyl-[protein] + 2 oxidized [2Fe-2S]-[ferredoxin] + 2 S-adenosyl-L-methionine + 4 H(+) = [[Fe-S] cluster scaffold protein] + N(6)-[(R)-dihydrolipoyl]-L-lysyl-[protein] + 4 Fe(3+) + 2 hydrogen sulfide + 2 5'-deoxyadenosine + 2 L-methionine + 2 reduced [2Fe-2S]-[ferredoxin] [RHEA:16585]

Pathway: protein lipoylation via endogenous pathway (protein modification) in Mycobacterium gordonae.
